# Other glycan degradation - Carya illinoinensis (pecan)
KEGG pathway cill00511
Organism: Carya illinoinensis (pecan) (Eukaryotes > Plants > Eudicots > Walnut family)
The steps and any description are KEGG's general ones. This genome's genes are matched to them by orthology.
Class: Metabolism > Glycan biosynthesis and metabolism

Genes:
- 122291652: beta-galactosidase isoform X1 [K01190; EC 3.2.1.23]
- 122281333: beta-galactosidase 17 [K12309; EC 3.2.1.23]
- 122294981: beta-hexosaminidase 2 [K12373; EC 3.2.1.52]
- 122301370: beta-hexosaminidase 1 [K12373; EC 3.2.1.52]
- 122308476: beta-hexosaminidase 3 isoform X1 [K12373; EC 3.2.1.52]
- 122302221: alpha-mannosidase At3g26720 isoform X1 [K01191; EC 3.2.1.24]
- 122302223: probable alpha-mannosidase At5g13980 [K01191; EC 3.2.1.24]
- 122317419: alpha-mannosidase [K01191; EC 3.2.1.24]
- 122318819: alpha-mannosidase-like [K01191; EC 3.2.1.24]
- 122301533: cytosolic endo-beta-N-acetylglucosaminidase 1-like [K01227; EC 3.2.1.96]
- 122288867: cytosolic endo-beta-N-acetylglucosaminidase 1-like [K01227; EC 3.2.1.96]
- 122292398: alpha-L-fucosidase 1 [K01206; EC 3.2.1.51]
- 122308407: alpha-L-fucosidase 1-like [K01206; EC 3.2.1.51]
- 122311118: alpha-L-fucosidase 2-like isoform X1 [K15923; EC 3.2.1.51]
- 122311251: alpha-L-fucosidase 2-like [K15923; EC 3.2.1.51]
- 122315487: probable isoaspartyl peptidase/L-asparaginase 3 isoform X1 [K01444; EC 3.5.1.26]
- 122300289: non-lysosomal glucosylceramidase-like isoform X1 [K17108; EC 3.2.1.45]
- 122302358: non-lysosomal glucosylceramidase-like [K17108; EC 3.2.1.45]
- 122316284: non-lysosomal glucosylceramidase-like [K17108; EC 3.2.1.45]
- 122308804: non-lysosomal glucosylceramidase isoform X1 [K17108; EC 3.2.1.45]
